A KEGG organism pathway
Organism: Streptococcus lactarius (Prokaryotes > Bacteria > Bacilli > Streptococcus)
Projected from a reference pathway through KEGG orthologs, so not all of it need apply to this organism.

Genes
mfd (J4854_00050): transcription-repair coupling factor [K03723; EC 5.6.2.4]
uvrA (J4854_08605): excinuclease ABC subunit UvrA [K03701]
uvrB (J4854_06285): excinuclease ABC subunit B [K03702]
uvrC (J4854_06550): excinuclease ABC subunit UvrC [K03703]
pcrA (J4854_04385): DNA helicase PcrA [K03657; EC 5.6.2.4]
polA (J4854_00765): DNA polymerase I [K02335; EC 2.7.7.7]
ligA (J4854_04735): NAD-dependent DNA ligase LigA [K01972; EC 6.5.1.2]

Name of this pathway: Nucleotide excision repair - Streptococcus lactarius
KEGG pathway slat03420
Class: Genetic Information Processing > Replication and repair
